Organism: Mus musculus (translated from human by orthology)

Regulation collected from pathway and interaction resources:
1. Esr1 (Estrogen receptor) regulates transcription of [this gene product] [HTRIdb; PMID 18414489]
2. Myc (Myc proto-oncogene protein) induces transcription of [this gene product] [DoRothEA-A, HTRI, HTRIdb, RegNetwork, TRED, DoRothEA confidence A; PMID 12695333]
3. Binding partners, no direction known: [this gene product] [HINT, HPRD; PMID 15003450, 19374450, 19940122, 20444686, 22195554, 24783948, 38559739, 38617236]

Target: Gla
Identifier: A2BDV6